AGORA2 Myroides odoratimimus PR63039: Naphthalene degradation
Organism: Myroides odoratimimus PR63039
3 reactions and 1 gene.
Reactions are grouped by the subsystem they have in other AGORA2 strains.

1. salicylate,NADH:oxygen oxidoreductase (HSNOOX), EC 1.14.13.1
   4-Hydroxymethylsalicylate + 2 H+ + NADH + O2 -> 4-Hydroxymethylcatechol + CO2 + H2O + NAD+  (cytoplasm)
   Genes: Myroides_odoratimimus_PR63039__.RAST.CDS.2494

2. salicylate,NADH:oxygen oxidoreductase (MCREAOOX), EC 1.14.13.1
   2 H+ + m-Cresotic acid + NADH + O2 -> 4-Methylcatechol + CO2 + H2O + NAD+  (cytoplasm)
   Genes: Myroides_odoratimimus_PR63039__.RAST.CDS.2494

3. salicylate,NADH:oxygen oxidoreductase (SNOOX), EC 1.14.13.1
   3-Methylsalicylate + 2 H+ + NADH + O2 -> 3-Methylcatechol + CO2 + H2O + NAD+  (cytoplasm)
   Genes: Myroides_odoratimimus_PR63039__.RAST.CDS.2494